L-alanine degradation via dehydrogenase pathway in Micromonospora echinaurantiaca

Class: Amino-acid degradation. Proteins placed by automatic annotation (unreviewed entries).

Sub-pathway: NH(3) and pyruvate from L-alanine
Step 1 of 1: alanine dehydrogenase (EC 1.4.1.1). Genes: GA0070609_3473 (A0A1C5IJZ3)
  L-alanine + NAD(+) + H2O = pyruvate + NH4(+) + NADH + H(+) [RHEA:18405]
